# Nitrotoluene degradation - Heliorestis convoluta
KEGG pathway hcv00633
Organism: Heliorestis convoluta (Prokaryotes > Bacteria > Clostridia > Heliorestis)
The steps and any description are KEGG's general ones. This genome's genes are matched to them by orthology.
Class: Metabolism > Xenobiotics biodegradation and metabolism

[Reactions]
  2,4-Diamino-6-nitrotoluene <=> 2,4-Diamino-6-hydroxylaminotoluene (R08034, EC 1.12.99.6, 1.2.7.4). Catalysed by anaerobic carbon-monoxide dehydrogenase catalytic subunit: FTV88_2859, FTV88_3326; hydrogenase large subunit: FTV88_2946, hupL (FTV88_2371); hydrogenase small subunit: hydA (FTV88_2947), hupS (FTV88_2372).
